Pathway: Chemical carcinogenesis - DNA adducts - Dipodomys spectabilis (banner-tailed kangaroo rat)
KEGG pathway dsp05204
Organism: Dipodomys spectabilis (banner-tailed kangaroo rat) (Eukaryotes > Animals > Mammals > Rodents)
Genes are placed on KEGG's reference pathway by orthology. The organism may not use every step.
Class: Human Diseases > Cancer: overview

[Genes]
- 122114202: carbonyl reductase [NADPH] 1 [K00079; EC 1.1.1.184, 1.1.1.189, 1.1.1.197]
- 122126233: arylamine N-acetyltransferase 2 [K00622; EC 2.3.1.5]
- 122126857: arylamine N-acetyltransferase 2-like [K00622; EC 2.3.1.5]
- 122126940: arylamine N-acetyltransferase 2-like [K00622; EC 2.3.1.5]
- 122106621: UDP-glucuronosyltransferase 2B15-like isoform X1 [K00699; EC 2.4.1.17]
- 122106622: UDP-glucuronosyltransferase 2B15-like isoform X1 [K00699; EC 2.4.1.17]
- 122106623: UDP-glucuronosyltransferase 2B15-like [K00699; EC 2.4.1.17]
- 122106624: UDP-glucuronosyltransferase 2B15-like isoform X1 [K00699; EC 2.4.1.17]
- 122106641: UDP-glucuronosyltransferase 2B15-like [K00699; EC 2.4.1.17]
- 122106682: UDP-glucuronosyltransferase 2A2 isoform X1 [K00699; EC 2.4.1.17]
- 122106689: LOW QUALITY PROTEIN: UDP-glucuronosyltransferase 2B31-like [K00699; EC 2.4.1.17]
- 122106690: UDP-glucuronosyltransferase 2B31-like isoform X1 [K00699; EC 2.4.1.17]
- 122106726: UDP-glucuronosyltransferase 2A3-like [K00699; EC 2.4.1.17]
- 122106780: UDP-glucuronosyltransferase 2B31-like isoform X1 [K00699; EC 2.4.1.17]
- 122106781: UDP-glucuronosyltransferase 2B31-like [K00699; EC 2.4.1.17]
- 122106782: UDP-glucuronosyltransferase 2B31-like isoform X1 [K00699; EC 2.4.1.17]
- 122106783: UDP-glucuronosyltransferase 2B17-like isoform X1 [K00699; EC 2.4.1.17]
- 122106784: LOW QUALITY PROTEIN: UDP-glucuronosyltransferase 2B31-like [K00699; EC 2.4.1.17]
- 122106894: UDP-glucuronosyltransferase 2B15-like isoform X1 [K00699; EC 2.4.1.17]
- 122107325: UDP-glucuronosyltransferase 1-2-like [K00699; EC 2.4.1.17]
- 122107326: UDP-glucuronosyltransferase 1A5-like isoform X1 [K00699; EC 2.4.1.17]
- 122107524: UDP-glucuronosyltransferase 1A9-like [K00699; EC 2.4.1.17]
- 122107525: LOW QUALITY PROTEIN: UDP-glucuronosyltransferase 1A7-like [K00699; EC 2.4.1.17]
- 122095885: glutathione S-transferase theta-4-like [K00799; EC 2.5.1.18]
- 122095930: glutathione S-transferase theta-3 [K00799; EC 2.5.1.18]
- 122095972: glutathione S-transferase theta-1-like [K00799; EC 2.5.1.18]
- 122101582: glutathione S-transferase A2-like isoform X1 [K00799; EC 2.5.1.18]
- 122101584: glutathione S-transferase A4-like [K00799; EC 2.5.1.18]
- 122101585: glutathione S-transferase A3-like isoform X1 [K00799; EC 2.5.1.18]
- 122101586: glutathione S-transferase A4-like [K00799; EC 2.5.1.18]
- Mgst1 (122102713): microsomal glutathione S-transferase 1 [K00799; EC 2.5.1.18]
- Mgst3 (122106063): microsomal glutathione S-transferase 3 [K00799; EC 2.5.1.18]
- Gstm3 (122108196): glutathione S-transferase Mu 3 [K00799; EC 2.5.1.18]
- 122108206: glutathione S-transferase Mu 4 [K00799; EC 2.5.1.18]
- 122108215: glutathione S-transferase Mu 1-like [K00799; EC 2.5.1.18]
- 122108223: glutathione S-transferase Mu 2 isoform X1 [K00799; EC 2.5.1.18]
- 122108253: glutathione S-transferase Mu 2 [K00799; EC 2.5.1.18]
- 122108258: LOW QUALITY PROTEIN: glutathione S-transferase Mu 4-like [K00799; EC 2.5.1.18]
- 122108271: glutathione S-transferase Mu 1-like [K00799; EC 2.5.1.18]
- 122108287: glutathione S-transferase Mu 1-like isoform X1 [K00799; EC 2.5.1.18]
- Gsto2 (122115922): glutathione S-transferase omega-2 [K00799; EC 2.5.1.18]
- Gsto1 (122115966): glutathione S-transferase omega-1 [K00799; EC 2.5.1.18]
- Mgst2 (122127203): microsomal glutathione S-transferase 2 [K00799; EC 2.5.1.18]
- Sult1a2 (122096222): sulfotransferase 1A2 isoform X1 [K01014; EC 2.8.2.1]
- Ephx1 (122102745): epoxide hydrolase 1 [K01253; EC 3.3.2.9]
- Hpgds (122127126): hematopoietic prostaglandin D synthase [K04097; EC 5.3.99.2, 2.5.1.18]
- 122098438: cytochrome P450 1A1 [K07408; EC 1.14.14.1]
- 122098436: cytochrome P450 1A2-like isoform X1 [K07409; EC 1.14.14.1]
- 122098439: cytochrome P450 1A2-like [K07409; EC 1.14.14.1]
- 122104563: cytochrome P450 1B1 [K07410; EC 1.14.14.1]
- 122115684: cytochrome P450 2C5-like isoform X1 [K07413; EC 1.14.14.1]
- 122115686: cytochrome P450 2C55-like isoform X1 [K07413; EC 1.14.14.1]
- 122115687: cytochrome P450 2C5-like isoform X1 [K07413; EC 1.14.14.1]
- 122115688: cytochrome P450 2C19-like isoform X1 [K07413; EC 1.14.14.1]
- 122115689: cytochrome P450 2C5-like isoform X1 [K07413; EC 1.14.14.1]
- 122115690: cytochrome P450 2C5-like isoform X1 [K07413; EC 1.14.14.1]
- 122115692: cytochrome P450 2C9-like isoform X1 [K07413; EC 1.14.14.1]
- 122115694: cytochrome P450 2C5-like [K07413; EC 1.14.14.1]
- 122115695: LOW QUALITY PROTEIN: cytochrome P450 2C21-like [K07413; EC 1.14.14.1]
- 122115696: cytochrome P450 2C5-like [K07413; EC 1.14.14.1]
- 122115698: cytochrome P450 2C5-like [K07413; EC 1.14.14.1]
- 122115699: cytochrome P450 2C5-like [K07413; EC 1.14.14.1]
- 122115821: cytochrome P450 2C19-like [K07413; EC 1.14.14.1]
- 122115856: cytochrome P450 2C25-like [K07413; EC 1.14.14.1]
- 122115857: cytochrome P450 2C15-like [K07413; EC 1.14.14.1]
- 122095015: cytochrome P450 2E1-like [K07415; EC 1.14.14.-]
- 122095017: cytochrome P450 2E1-like [K07415; EC 1.14.14.-]
- 122127841: cytochrome P450 2E1 [K07415; EC 1.14.14.-]
- 122113684: cytochrome P450 3A5-like isoform X1 [K07424; EC 1.14.14.1]
- 122113686: cytochrome P450 3A9-like [K07424; EC 1.14.14.1]
- 122113687: cytochrome P450 3A9-like [K07424; EC 1.14.14.1]
- 122125685: sulfotransferase 2A1-like [K11822; EC 2.8.2.14]
- 122125761: sulfotransferase 2A1-like [K11822; EC 2.8.2.14]
- 122125762: 3-beta-hydroxysteroid sulfotransferase-like isoform X1 [K11822; EC 2.8.2.14]
- 122125763: sulfotransferase 2A1-like [K11822; EC 2.8.2.14]
- 122125764: sulfotransferase 2A1-like [K11822; EC 2.8.2.14]
- 122125765: sulfotransferase 2A1-like [K11822; EC 2.8.2.14]
- 122125766: sulfotransferase 2A1-like [K11822; EC 2.8.2.14]
- 122125767: sulfotransferase 2A1-like [K11822; EC 2.8.2.14]
- 122125768: sulfotransferase 2A1-like [K11822; EC 2.8.2.14]
- 122125769: sulfotransferase 2A1-like [K11822; EC 2.8.2.14]
- 122125770: sulfotransferase 2A1-like [K11822; EC 2.8.2.14]
- 122125771: sulfotransferase 2A1-like isoform X1 [K11822; EC 2.8.2.14]
- 122125772: sulfotransferase 2A1-like isoform X1 [K11822; EC 2.8.2.14]
- 122125773: sulfotransferase 2A1-like isoform X1 [K11822; EC 2.8.2.14]
- 122125775: sulfotransferase 2A1-like isoform X1 [K11822; EC 2.8.2.14]
- 122125776: sulfotransferase 2A1-like isoform X1 [K11822; EC 2.8.2.14]
- 122125777: sulfotransferase 2A1-like [K11822; EC 2.8.2.14]
- 122125778: sulfotransferase 2A1-like [K11822; EC 2.8.2.14]
- 122125780: sulfotransferase 2A1-like [K11822; EC 2.8.2.14]
- 122125785: sulfotransferase 2A1-like [K11822; EC 2.8.2.14]
- 122125786: sulfotransferase 2A1-like [K11822; EC 2.8.2.14]
- 122125788: sulfotransferase 2A1-like [K11822; EC 2.8.2.14]
- Ptgs2 (122103768): prostaglandin G/H synthase 2 [K11987; EC 1.14.99.1]
- Gstk1 (122105967): glutathione S-transferase kappa 1 [K13299; EC 2.5.1.18]
- Hsd11b1 (122109584): corticosteroid 11-beta-dehydrogenase isozyme 1 [K15680; EC 1.1.1.146]
- Hsd11b1l (122122824): hydroxysteroid 11-beta-dehydrogenase 1-like protein isoform X1 [K15680; EC 1.1.1.146]
- 122105104: glutathione S-transferase P isoform X1 [K23790; EC 2.5.1.18]
- 122105105: glutathione S-transferase P-like isoform X1 [K23790; EC 2.5.1.18]
